Organism: Amborella trichopoda
Source: MapMan bin assignment (PLAZA 5.0)

Sensor (1):
ATR0829G179

MRNA chaperone (1):
ATR0584G272

Protein kinase (3):
ATR0115G022 ATR0680G215 ATR1098G074

ICE-CBF acclimation transcriptional cascade (1):
ATR0582G196

MapMan bin: External stimuli response > temperature > cold response
Identifier: 26.4.3
Parent bin: External stimuli response > temperature
Child terms with annotated genes: External stimuli response > temperature > cold response > cold sensor (COLD1) (1); External stimuli response > temperature > cold response > cold-responsive mRNA chaperone (CSD) (1); External stimuli response > temperature > cold response > cold-responsive protein kinase (CRPK) (3); External stimuli response > temperature > cold response > ICE-CBF cold acclimation transcriptional cascade (1)
